# Lipoic acid metabolism - Paracoccus yeei
KEGG pathway pye00785
Organism: Paracoccus yeei (Prokaryotes > Bacteria > Alphaproteobacteria > Paracoccus)
Genes are placed on KEGG's reference pathway by orthology. The organism may not use every step.
Class: Metabolism > Metabolism of cofactors and vitamins

Pyruvate oxidation, pyruvate => acetyl-CoA (module M00307, complete in this genome):
Step 1: Pyruvate + Thiamin diphosphate => 2-(alpha-Hydroxyethyl)thiamine diphosphate. Pyruvate + Thiamin diphosphate <=> 2-(alpha-Hydroxyethyl)thiamine diphosphate + CO2 (R00014, EC 1.2.4.1). Catalysed by pyruvate dehydrogenase E1 component subunit alpha: pdhA (A6J80_12755); pyruvate dehydrogenase E1 component subunit beta: A6J80_12750.
Step 2: 2-(alpha-Hydroxyethyl)thiamine diphosphate + Enzyme N6-(lipoyl)lysine <=> [Dihydrolipoyllysine-residue acetyltransferase] S-acetyldihydrolipoyllysine + Thiamin diphosphate (R03270, EC 1.2.4.1). Catalysed by pyruvate dehydrogenase E1 component subunit alpha: pdhA; pyruvate dehydrogenase E1 component subunit beta: A6J80_12750.
Step 3: [Dihydrolipoyllysine-residue acetyltransferase] S-acetyldihydrolipoyllysine => Acetyl-CoA + Enzyme N6-(dihydrolipoyl)lysine. Acetyl-CoA + Enzyme N6-(dihydrolipoyl)lysine <=> CoA + [Dihydrolipoyllysine-residue acetyltransferase] S-acetyldihydrolipoyllysine (R02569, EC 2.3.1.12). Catalysed by pyruvate dehydrogenase E2 component (dihydrolipoyllysine-residue acetyltransferase): A6J80_12745.
- Alternative to steps 1-3: Pyruvate => Acetyl-CoA. Pyruvate + CoA + NAD+ <=> Acetyl-CoA + CO2 + NADH + H+ (R00209, EC 1.2.1.104). Catalysed by pyruvate dehydrogenase E1 component subunit alpha: pdhA; pyruvate dehydrogenase E1 component subunit beta: A6J80_12750; dihydrolipoyl dehydrogenase: lpdA (A6J80_13240), lpdA (A6J80_14910); pyruvate dehydrogenase E2 component (dihydrolipoyllysine-residue acetyltransferase): A6J80_12745.
Step 4: Enzyme N6-(dihydrolipoyl)lysine <=> Enzyme N6-(lipoyl)lysine. Enzyme N6-(dihydrolipoyl)lysine + NAD+ <=> Enzyme N6-(lipoyl)lysine + NADH + H+ (R07618, EC 1.8.1.4). Catalysed by dihydrolipoyl dehydrogenase: lpdA.

Lipoic acid biosynthesis, plants and bacteria, octanoyl-ACP => dihydrolipoyl-E2/H (module M00881, complete in this genome):
Step 1: Octanoyl-[acp] => [Lipoyl-carrier protein E2]-N6-octanoyl-L-lysine. Octanoyl-[acp] + Lipoyl-carrier protein E2 <=> [Lipoyl-carrier protein E2]-N6-octanoyl-L-lysine + Acyl-carrier protein (R12427, EC 2.3.1.181). Catalysed by lipoyl(octanoyl) transferase: A6J80_15090.
Step 2: [Lipoyl-carrier protein E2]-N6-octanoyl-L-lysine => Enzyme N6-(dihydrolipoyl)lysine. [Lipoyl-carrier protein E2]-N6-octanoyl-L-lysine + [Fe-S] cluster scaffold protein carrying a [4Fe-4S]2+ cluster + 2 S-Adenosyl-L-methionine + 2 Reduced [2Fe-2S] ferredoxin + 8 H+ <=> Enzyme N6-(dihydrolipoyl)lysine + [Fe-S] cluster scaffold protein + 2 Hydrogen sulfide + 4 Fe2+ + 2 L-Methionine + 2 5'-Deoxyadenosine + 2 Oxidized [2Fe-2S] ferredoxin (R12423, EC 2.8.1.8). Catalysed by lipoyl synthase: lipA (A6J80_20525).
Step 3: From the substrate of step 1: Octanoyl-[acp] => [Glycine cleavage system H]-N6-octanoyl-L-lysine. Octanoyl-[acp] + Glycine cleavage system H <=> [Glycine cleavage system H]-N6-octanoyl-L-lysine + Acyl-carrier protein (R12428, EC 2.3.1.181). Catalysed by lipoyl(octanoyl) transferase: A6J80_15090.
Step 4: [Glycine cleavage system H]-N6-octanoyl-L-lysine => Dihydrolipoylprotein. [Glycine cleavage system H]-N6-octanoyl-L-lysine + [Fe-S] cluster scaffold protein carrying a [4Fe-4S]2+ cluster + 2 S-Adenosyl-L-methionine + 2 Reduced [2Fe-2S] ferredoxin + 8 H+ <=> Dihydrolipoylprotein + [Fe-S] cluster scaffold protein + 2 Hydrogen sulfide + 4 Fe2+ + 2 L-Methionine + 2 5'-Deoxyadenosine + 2 Oxidized [2Fe-2S] ferredoxin (R12424, EC 2.8.1.8). Catalysed by lipoyl synthase: lipA.

Glycine cleavage system (module M00621, complete in this genome):
Step 1: Glycine + Lipoylprotein <=> [Protein]-S8-aminomethyldihydrolipoyllysine + CO2 (R03425, EC 1.4.4.2). Catalysed by glycine cleavage system P protein (glycine dehydrogenase): gcvP (A6J80_08835).
Step 2: [Protein]-S8-aminomethyldihydrolipoyllysine + Tetrahydrofolate <=> Dihydrolipoylprotein + 5,10-Methylenetetrahydrofolate + Ammonia (R04125, EC 2.1.2.10). Catalysed by glycine cleavage system T protein (aminomethyltransferase): gcvT (A6J80_08845), A6J80_01580, A6J80_01590.
Step 3: Dihydrolipoylprotein <=> Lipoylprotein. Dihydrolipoylprotein + NAD+ <=> Lipoylprotein + NADH + H+ (R03815, EC 1.8.1.4). Catalysed by dihydrolipoyl dehydrogenase: lpdA.
Step 4: From the substrate of step 2: Glycine + Tetrahydrofolate => Ammonia + 5,10-Methylenetetrahydrofolate. Glycine + Tetrahydrofolate + NAD+ <=> 5,10-Methylenetetrahydrofolate + Ammonia + CO2 + NADH + H+ (R01221, EC 1.4.1.27). Catalysed by glycine cleavage system P protein (glycine dehydrogenase): gcvP; dihydrolipoyl dehydrogenase: lpdA; glycine cleavage system T protein (aminomethyltransferase): gcvT, A6J80_01580, A6J80_01590; glycine cleavage system H protein: gcvH (A6J80_08840).

Further reactions:
- 2-Oxoglutarate + Thiamin diphosphate => 3-Carboxy-1-hydroxypropyl-ThPP. 2-Oxoglutarate + Thiamin diphosphate <=> 3-Carboxy-1-hydroxypropyl-ThPP + CO2 (R00621, EC 1.2.4.2). Catalysed by 2-oxoglutarate dehydrogenase E1 component: sucA (A6J80_13260).
- 3-Carboxy-1-hydroxypropyl-ThPP + Enzyme N6-(lipoyl)lysine <=> [Dihydrolipoyllysine-residue succinyltransferase] S-succinyldihydrolipoyllysine + Thiamin diphosphate (R03316, EC 1.2.4.2). Catalysed by 2-oxoglutarate dehydrogenase E1 component: sucA.
- [Dihydrolipoyllysine-residue succinyltransferase] S-glutaryldihydrolipoyllysine => Enzyme N6-(dihydrolipoyl)lysine + Glutaryl-CoA. Glutaryl-CoA + Enzyme N6-(dihydrolipoyl)lysine <=> CoA + [Dihydrolipoyllysine-residue succinyltransferase] S-glutaryldihydrolipoyllysine (R02571, EC 2.3.1.61). Catalysed by 2-oxoglutarate dehydrogenase E2 component (dihydrolipoamide succinyltransferase): A6J80_13255.
- [Dihydrolipoyllysine-residue succinyltransferase] S-succinyldihydrolipoyllysine => Succinyl-CoA + Enzyme N6-(dihydrolipoyl)lysine. Succinyl-CoA + Enzyme N6-(dihydrolipoyl)lysine <=> CoA + [Dihydrolipoyllysine-residue succinyltransferase] S-succinyldihydrolipoyllysine (R02570, EC 2.3.1.61). Catalysed by 2-oxoglutarate dehydrogenase E2 component (dihydrolipoamide succinyltransferase): A6J80_13255.

Modules complete in this genome:
- Glycine cleavage system (M00621)
- Pyruvate oxidation, pyruvate => acetyl-CoA (M00307)
- Lipoic acid biosynthesis, plants and bacteria, octanoyl-ACP => dihydrolipoyl-E2/H (M00881)
